Predicted complex C6orf62-NECTIN4
Organism: Homo sapiens
Complex Portal accession: CPX-22314

Components:
NECTIN4 (Nectin-4, UniProt Q96NY8)
C6orf62 (Uncharacterized protein C6orf62, UniProt Q9GZU0)

hu.MAP: huMAP3_02694.1
Evidence: machine learning method evidence used in automatic assertion (ECO:0008004)